Phenylalanine, tyrosine and tryptophan biosynthesis - Natronosalvus halobius
KEGG pathway halv00400
Organism: Natronosalvus halobius (Prokaryotes > Archaea > Methanobacteriota > Natronosalvus)
Derived from the reference map by orthology, which does not show that the pathway is active here.
Class: Metabolism > Amino acid metabolism

Tryptophan biosynthesis, chorismate => tryptophan (module M00023, complete in this genome)
1. Chorismate => Anthranilate. Chorismate + Ammonia <=> Anthranilate + Pyruvate + H2O (R00985, EC 4.1.3.27). Catalysed by anthranilate synthase component I: trpE (NGM15_04085), pabB (NGM15_06815); anthranilate synthase component II: NGM15_04090, NGM15_06810. Alternatively: Chorismate + L-Glutamine <=> Anthranilate + Pyruvate + L-Glutamate (R00986, EC 4.1.3.27). Catalysed by anthranilate synthase component I: trpE, pabB; anthranilate synthase component II: NGM15_04090, NGM15_06810.
2. Anthranilate <=> N-(5-Phospho-D-ribosyl)anthranilate. N-(5-Phospho-D-ribosyl)anthranilate + Diphosphate <=> Anthranilate + 5-Phospho-alpha-D-ribose 1-diphosphate (R01073, EC 2.4.2.18). Catalysed by anthranilate phosphoribosyltransferase: trpD (NGM15_04075), NGM15_09135.
3. N-(5-Phospho-D-ribosyl)anthranilate <=> 1-(2-Carboxyphenylamino)-1-deoxy-D-ribulose 5-phosphate (R03509, EC 5.3.1.24). Catalysed by phosphoribosylanthranilate isomerase: NGM15_04080.
4. 1-(2-Carboxyphenylamino)-1-deoxy-D-ribulose 5-phosphate <=> Indoleglycerol phosphate. 1-(2-Carboxyphenylamino)-1-deoxy-D-ribulose 5-phosphate <=> Indoleglycerol phosphate + CO2 + H2O (R03508, EC 4.1.1.48). Catalysed by indole-3-glycerol phosphate synthase: NGM15_09300.
5. Indoleglycerol phosphate <=> L-Tryptophan. L-Serine + Indoleglycerol phosphate <=> L-Tryptophan + D-Glyceraldehyde 3-phosphate + H2O (R02722, EC 4.2.1.20). Catalysed by tryptophan synthase alpha chain: trpA (NGM15_09290); tryptophan synthase beta chain: trpB (NGM15_09295), trpB (NGM15_17200).

Shikimate pathway, phosphoenolpyruvate + erythrose-4P => chorismate (module M00022, partly present)
1. Phosphoenolpyruvate + D-Erythrose 4-phosphate => 2-Dehydro-3-deoxy-D-arabino-heptonate 7-phosphate. Reaction R01826. No gene is listed for this step.
2. 2-Dehydro-3-deoxy-D-arabino-heptonate 7-phosphate => 3-Dehydroquinate. Reaction R03083. No gene is listed for this step.
3. 3-Dehydroquinate <=> 3-Dehydroshikimate. 3-Dehydroquinate <=> 3-Dehydroshikimate + H2O (R03084, EC 4.2.1.10). Catalysed by 3-dehydroquinate dehydratase I: NGM15_08635.
4. 3-Dehydroshikimate <=> Shikimate. Shikimate + NADP+ <=> 3-Dehydroshikimate + NADPH + H+ (R02413, EC 1.1.1.25). Catalysed by shikimate dehydrogenase: NGM15_06825.
5. Shikimate => Shikimate 3-phosphate. ATP + Shikimate <=> ADP + Shikimate 3-phosphate (R02412, EC 2.7.1.71). Catalysed by shikimate kinase: NGM15_04430.
6. Shikimate 3-phosphate <=> 5-O-(1-Carboxyvinyl)-3-phosphoshikimate. Phosphoenolpyruvate + Shikimate 3-phosphate <=> Orthophosphate + 5-O-(1-Carboxyvinyl)-3-phosphoshikimate (R03460, EC 2.5.1.19). Catalysed by 3-phosphoshikimate 1-carboxyvinyltransferase: aroA (NGM15_09305).
7. 5-O-(1-Carboxyvinyl)-3-phosphoshikimate => Chorismate. 5-O-(1-Carboxyvinyl)-3-phosphoshikimate <=> Chorismate + Orthophosphate (R01714, EC 4.2.3.5). Catalysed by chorismate synthase: aroC (NGM15_09505).

Phenylalanine biosynthesis, chorismate => phenylpyruvate => phenylalanine (module M00024, partly present)
1. Chorismate <=> Prephenate (R01715, EC 5.4.99.5). Catalysed by chorismate mutase: NGM15_04435.
2. Prephenate => Phenylpyruvate. Prephenate <=> Phenylpyruvate + H2O + CO2 (R01373, EC 4.2.1.51). Catalysed by prephenate dehydratase: pheA (NGM15_12645).
3. Phenylpyruvate <=> L-Phenylalanine. L-Phenylalanine + 2-Oxoglutarate <=> Phenylpyruvate + L-Glutamate (R00694, EC 2.6.1.1, 2.6.1.9). Catalysed by aspartate aminotransferase: NGM15_02980, NGM15_07910, NGM15_08810; histidinol-phosphate aminotransferase: hisC (NGM15_05565).

Tyrosine biosynthesis, chorismate => HPP => tyrosine (module M00025, partly present)
1. Chorismate <=> Prephenate. Reaction R01715 (NGM15_04435), as in step 1 of module M00024.
2. Prephenate <=> 3-(4-Hydroxyphenyl)pyruvate. Prephenate + NAD+ <=> 3-(4-Hydroxyphenyl)pyruvate + CO2 + NADH + H+ (R01728, EC 1.3.1.12). Catalysed by prephenate dehydrogenase: NGM15_08170.
3. 3-(4-Hydroxyphenyl)pyruvate <=> L-Tyrosine. L-Tyrosine + 2-Oxoglutarate <=> 3-(4-Hydroxyphenyl)pyruvate + L-Glutamate (R00734, EC 2.6.1.1, 2.6.1.9). Catalysed by aspartate aminotransferase: NGM15_02980, NGM15_07910, NGM15_08810; histidinol-phosphate aminotransferase: hisC.

Further reactions
L-Arogenate => L-Phenylalanine. L-Arogenate <=> L-Phenylalanine + H2O + CO2 (R00691, EC 4.2.1.51). Catalysed by prephenate dehydratase: pheA.
Indoleglycerol phosphate <=> Indole. Indoleglycerol phosphate <=> Indole + D-Glyceraldehyde 3-phosphate (R02340, EC 4.2.1.20). Catalysed by tryptophan synthase alpha chain: trpA; tryptophan synthase beta chain: trpB.
Indole => L-Tryptophan. L-Serine + Indole <=> L-Tryptophan + H2O (R00674, EC 4.2.1.20). Catalysed by tryptophan synthase alpha chain: trpA; tryptophan synthase beta chain: trpB.
6-Deoxy-5-ketofructose 1-phosphate + L-Aspartate 4-semialdehyde => 2-Amino-3,7-dideoxy-D-threo-hept-6-ulosonic acid. L-Aspartate 4-semialdehyde + 6-Deoxy-5-ketofructose 1-phosphate <=> 2-Amino-3,7-dideoxy-D-threo-hept-6-ulosonic acid + Hydroxypyruvaldehyde phosphate (R08568, EC 2.2.1.10). Catalysed by fructose-bisphosphate aldolase / 2-amino-3,7-dideoxy-D-threo-hept-6-ulosonate synthase: NGM15_09285.
2-Amino-3,7-dideoxy-D-threo-hept-6-ulosonic acid => 3-Dehydroquinate. 2-Amino-3,7-dideoxy-D-threo-hept-6-ulosonic acid + H2O + NAD+ <=> 3-Dehydroquinate + Ammonia + NADH + H+ (R08569, EC 1.4.1.24). Catalysed by 3-dehydroquinate synthase II: NGM15_08625.

Modules complete in this genome
Tryptophan biosynthesis, chorismate => tryptophan (M00023)
